SNARE interactions in vesicular transport - Pieris napi (green-veined white)
KEGG pathway pnap04130
Organism: Pieris napi (green-veined white) (Eukaryotes > Animals > Insects > Lepidoptera)
Genes are placed on KEGG's reference pathway by orthology. The organism may not use every step.
Class: Genetic Information Processing > Folding, sorting and degradation

Interactions and regulation (reference wiring, genes placed by orthology):
  Key: -> activation, -| inhibition, => induced expression, =| repressed expression, --- binding, -+- dissociation, ..> indirect effect, -/- lost interaction, ... state change.
  125051566 [VAMP2]/125051811 [VAMP2]/125061619 [VAMP2] -> Syx1A
  Ykt6 -> Vti1a
  Bet1 -> the complex of Sec22 + Membrin + Syx5
  Sec22 -> the complex of Sec20 + Use1 + Syx18

Genes:
  Syx1A (125054291): syntaxin-1A isoform X1 [K04560]
  125050438: syntaxin-16 isoform X1 [K08489]
  Syx5 (125062652): syntaxin-5 [K08490]
  Syx18 (125050546): syntaxin-18 [K08492]
  Vti1a (125060874): vesicle transport through interaction with t-SNAREs homolog 1A [K08493]
  Gos28 (125053571): Golgi SNAP receptor complex member 1 [K08495]
  Membrin (125061851): probable Golgi SNAP receptor complex member 2 [K08496]
  Sec20 (125049834): vesicle transport protein SEC20 [K08497]
  Syx6 (125062634): syntaxin-6 [K08498]
  Bet1 (125048805): BET1 homolog [K08504]
  Use1 (125056813): vesicle transport protein USE1 [K08507]
  Snap29 (125054102): synaptosomal-associated protein 29 [K08509]
  125051566: synaptobrevin-1-like [K13504]
  125051811: vesicle-associated membrane protein 2-like isoform X1 [K13504]
  125061619: synaptobrevin-1-like [K13504]
  Vamp7 (125059066): vesicle-associated membrane protein 7 [K08515]
  Ykt6 (125051793): synaptobrevin homolog YKT6 [K08516]
  Sec22 (125063526): vesicle-trafficking protein SEC22b [K08517]
